Organism: Drepanopeziza brunnea f. sp. 'multigermtubi' MB_m1. Proteins placed by automatic annotation (unreviewed entries).

Sub-pathway: L-serine from 3-phospho-D-glycerate
Step 2 of 3: phosphoserine transaminase (EC 2.6.1.52). Genes: MBM_05736 (K1WVE3)
  O-phospho-L-serine + 2-oxoglutarate = 3-phosphooxypyruvate + L-glutamate [RHEA:14329]
  4-(phosphooxy)-L-threonine + 2-oxoglutarate = (R)-3-hydroxy-2-oxo-4-phosphooxybutanoate + L-glutamate [RHEA:16573]

Not placed at a step:
Other members. Genes: MBM_00589 (K1X8Q4)

Pathway: L-serine biosynthesis (amino-acid biosynthesis) in Drepanopeziza brunnea f. sp. 'multigermtubi' MB_m1.
